Pyrimidine salvage in Halobaculum magnesiiphilum NBRC 109044

Genome GCF_019823105.1 (Euryarchaeota); 7 of 11 orthologous groups present.

- Cdd, Cytidine deaminase (COG0295; EC 3.5.4.5): K6T50_RS04140 (WP_222608142.1, 146 aa)
- SsnA, Cytosine deaminase (COG0402; EC 3.5.4.1): K6T50_RS00265 (WP_222607461.1, 433 aa), K6T50_RS01290 (WP_222607650.1, 349 aa), K6T50_RS09140 (WP_222606310.1, 433 aa), K6T50_RS11310 (WP_222606696.1, 451 aa)
- Upp, Uracil phosphoribosyltransferase (COG0035; EC 2.4.2.9): K6T50_RS09550 (WP_222606381.1, 225 aa)
- Udk, Uridine kinase (COG0572; EC 2.7.1.48): K6T50_RS02165 (WP_222607802.1, 225 aa)
- NrdA, Ribonucleotide reductase alpha subunit (COG0209; EC 1.17.4.1): K6T50_RS06705 (WP_222608621.1, 1063 aa)
- Tdk, Thymidine kinase (COG1435; EC 2.7.1.21): K6T50_RS01995 (WP_222607770.1, 195 aa)
- Udp, Uridine phosphorylase (COG2820; EC 2.4.2.3): K6T50_RS03380 (WP_222608014.1, 278 aa), K6T50_RS05725 (WP_222608438.1, 256 aa), K6T50_RS15060 (WP_222607380.1, 241 aa)
Not found in this genome: PyrR (COG2065), DeoA (COG0213), NrdB (COG0208), URH1 (COG1957)
